DUMP biosynthesis in Brenneria goodwinii

Class: Pyrimidine metabolism. Proteins placed by automatic annotation (unreviewed entries).

Sub-pathway: dUMP from dCTP (dUTP route)
Step 1 of 2: dCTP deaminase (EC 3.5.4.13). Genes: dcd (BN1221_00047c, A0A0G4JPM5)
  dCTP + H2O + H(+) = dUTP + NH4(+) [RHEA:22680]
Step 2 of 2: dUTP diphosphatase (EC 3.6.1.23). Genes: dut (BN1221_01786c, A0A0G4JTZ2)
  dUTP + H2O = dUMP + diphosphate + H(+) [RHEA:10248]
